Organism: Enterococcus aquimarinus. Proteins placed by automatic annotation (unreviewed entries).

Sub-pathway: phosphatidylglycerol from CDP-diacylglycerol
Step 1 of 2: CDP-diacylglycerol--glycerol-3-phosphate 1-phosphatidyltransferase (EC 2.7.8.5). Genes: RU93_GL001845 (A0A1L8QTZ6)
  a CDP-1,2-diacyl-sn-glycerol + sn-glycerol 3-phosphate = a 1,2-diacyl-sn-glycero-3-phospho-(1'-sn-glycero-3'-phosphate) + CMP + H(+) [RHEA:12593]

Pathway: phosphatidylglycerol biosynthesis (phospholipid metabolism) in Enterococcus aquimarinus.
